Transport, extracellular in Eggerthella lenta AB8n2
Subsystem of AGORA2 Eggerthella lenta AB8n2, a genome-scale metabolic model of Eggerthella lenta AB8n2, version 2.01. It holds 109 reactions and 132 genes.

1. 2-Oxobutanoate transport via proton symport, reversible
   2-Oxobutanoate [extracellular space] + H+ [extracellular space] ⇌ 2-Oxobutanoate [cytosol] + H+ [cytosol]

2. acetate transporter
   Acetate [extracellular space] ⇌ Acetate [cytosol]

3. Adenosine Transport Cnt3
   Adenosine [extracellular space] + H+ [extracellular space] ⇌ Adenosine [cytosol] + H+ [cytosol]
   MetaNetX MNXR491

4. Adenosylcobalamin transport via ABC system
   Adenosylcobalamin [extracellular space] + ATP [cytosol] + H2O [cytosol] → Adenosylcobalamin [cytosol] + ADP [cytosol] + H+ [cytosol] + phosphate [cytosol]
   Genes: unknown genes and (Eggerthella_lenta_AB8n2.CDS.2061_CDS or Eggerthella_lenta_AB8n2.CDS.2061)
   MetaNetX MNXR79875

5. L-alanyl-L-aspartate transport via ABC system
   L-alanyl-L-aspartate [extracellular space] + ATP [cytosol] + H2O [cytosol] → ADP [cytosol] + L-alanyl-L-aspartate [cytosol] + H+ [cytosol] + phosphate [cytosol]
   Genes: (Eggerthella_lenta_AB8n2.CDS.50 or Eggerthella_lenta_AB8n2.CDS.50_CDS or Eggerthella_lenta_AB8n2.CDS.887 or Eggerthella_lenta_AB8n2.CDS.887_CDS) or (Eggerthella_lenta_AB8n2.CDS.52_CDS or Eggerthella_lenta_AB8n2.CDS.52) or (Eggerthella_lenta_AB8n2.CDS.51 or Eggerthella_lenta_AB8n2.CDS.51_CDS) or (Eggerthella_lenta_AB8n2.CDS.952 or Eggerthella_lenta_AB8n2.CDS.952_CDS) or (Eggerthella_lenta_AB8n2.CDS.54 or Eggerthella_lenta_AB8n2.CDS.54_CDS)
   MetaNetX MNXR66728

6. L-alanyl-L-glutamine transport via ABC system
   L-alanyl-L-glutamine [extracellular space] + ATP [cytosol] + H2O [cytosol] → ADP [cytosol] + L-alanyl-L-glutamine [cytosol] + H+ [cytosol] + phosphate [cytosol]
   Genes: (Eggerthella_lenta_AB8n2.CDS.50 or Eggerthella_lenta_AB8n2.CDS.887 or Eggerthella_lenta_AB8n2.CDS.50_CDS or Eggerthella_lenta_AB8n2.CDS.887_CDS) or (Eggerthella_lenta_AB8n2.CDS.52 or Eggerthella_lenta_AB8n2.CDS.52_CDS) or (Eggerthella_lenta_AB8n2.CDS.51 or Eggerthella_lenta_AB8n2.CDS.51_CDS) or (Eggerthella_lenta_AB8n2.CDS.952 or Eggerthella_lenta_AB8n2.CDS.952_CDS) or (Eggerthella_lenta_AB8n2.CDS.54_CDS or Eggerthella_lenta_AB8n2.CDS.54)
   MetaNetX MNXR66733

7. L-alanyl-L-glutamate transport via ABC system
   L-alanyl-L-glutamate [extracellular space] + ATP [cytosol] + H2O [cytosol] → ADP [cytosol] + L-alanyl-L-glutamate [cytosol] + H+ [cytosol] + phosphate [cytosol]
   Genes: (Eggerthella_lenta_AB8n2.CDS.50 or Eggerthella_lenta_AB8n2.CDS.887 or Eggerthella_lenta_AB8n2.CDS.50_CDS or Eggerthella_lenta_AB8n2.CDS.887_CDS) or (Eggerthella_lenta_AB8n2.CDS.52_CDS or Eggerthella_lenta_AB8n2.CDS.52) or (Eggerthella_lenta_AB8n2.CDS.51 or Eggerthella_lenta_AB8n2.CDS.51_CDS) or (Eggerthella_lenta_AB8n2.CDS.952_CDS or Eggerthella_lenta_AB8n2.CDS.952) or (Eggerthella_lenta_AB8n2.CDS.54_CDS or Eggerthella_lenta_AB8n2.CDS.54)
   MetaNetX MNXR27782

8. L-alanylglycine transport via ABC system
   L-alanylglycine [extracellular space] + ATP [cytosol] + H2O [cytosol] → ADP [cytosol] + L-alanylglycine [cytosol] + H+ [cytosol] + phosphate [cytosol]
   Genes: (Eggerthella_lenta_AB8n2.CDS.887_CDS or Eggerthella_lenta_AB8n2.CDS.887 or Eggerthella_lenta_AB8n2.CDS.50_CDS or Eggerthella_lenta_AB8n2.CDS.50) or (Eggerthella_lenta_AB8n2.CDS.52 or Eggerthella_lenta_AB8n2.CDS.52_CDS) or (Eggerthella_lenta_AB8n2.CDS.51_CDS or Eggerthella_lenta_AB8n2.CDS.51) or (Eggerthella_lenta_AB8n2.CDS.952_CDS or Eggerthella_lenta_AB8n2.CDS.952) or (Eggerthella_lenta_AB8n2.CDS.54_CDS or Eggerthella_lenta_AB8n2.CDS.54)
   MetaNetX MNXR66734

9. L-alanyl-L-histidine transport via ABC system
   L-alanyl-L-histidine [extracellular space] + ATP [cytosol] + H2O [cytosol] → ADP [cytosol] + L-alanyl-L-histidine [cytosol] + H+ [cytosol] + phosphate [cytosol]
   Genes: (Eggerthella_lenta_AB8n2.CDS.50_CDS or Eggerthella_lenta_AB8n2.CDS.887 or Eggerthella_lenta_AB8n2.CDS.50 or Eggerthella_lenta_AB8n2.CDS.887_CDS) or (Eggerthella_lenta_AB8n2.CDS.52 or Eggerthella_lenta_AB8n2.CDS.52_CDS) or (Eggerthella_lenta_AB8n2.CDS.51_CDS or Eggerthella_lenta_AB8n2.CDS.51) or (Eggerthella_lenta_AB8n2.CDS.952 or Eggerthella_lenta_AB8n2.CDS.952_CDS) or (Eggerthella_lenta_AB8n2.CDS.54 or Eggerthella_lenta_AB8n2.CDS.54_CDS)
   MetaNetX MNXR66735

10. L-alanyl-L-leucine transport via ABC system
   L-alanyl-L-leucine [extracellular space] + ATP [cytosol] + H2O [cytosol] → ADP [cytosol] + L-alanyl-L-leucine [cytosol] + H+ [cytosol] + phosphate [cytosol]
   Genes: (Eggerthella_lenta_AB8n2.CDS.887 or Eggerthella_lenta_AB8n2.CDS.50_CDS or Eggerthella_lenta_AB8n2.CDS.50 or Eggerthella_lenta_AB8n2.CDS.887_CDS) or (Eggerthella_lenta_AB8n2.CDS.52_CDS or Eggerthella_lenta_AB8n2.CDS.52) or (Eggerthella_lenta_AB8n2.CDS.51 or Eggerthella_lenta_AB8n2.CDS.51_CDS) or (Eggerthella_lenta_AB8n2.CDS.952_CDS or Eggerthella_lenta_AB8n2.CDS.952) or (Eggerthella_lenta_AB8n2.CDS.54 or Eggerthella_lenta_AB8n2.CDS.54_CDS)
   MetaNetX MNXR66736

11. L-alanyl-L-threonine transport via ABC system
   L-alanyl-L-threonine [extracellular space] + ATP [cytosol] + H2O [cytosol] → ADP [cytosol] + L-alanyl-L-threonine [cytosol] + H+ [cytosol] + phosphate [cytosol]
   Genes: (Eggerthella_lenta_AB8n2.CDS.887 or Eggerthella_lenta_AB8n2.CDS.50_CDS or Eggerthella_lenta_AB8n2.CDS.50 or Eggerthella_lenta_AB8n2.CDS.887_CDS) or (Eggerthella_lenta_AB8n2.CDS.52 or Eggerthella_lenta_AB8n2.CDS.52_CDS) or (Eggerthella_lenta_AB8n2.CDS.51_CDS or Eggerthella_lenta_AB8n2.CDS.51) or (Eggerthella_lenta_AB8n2.CDS.952_CDS or Eggerthella_lenta_AB8n2.CDS.952) or (Eggerthella_lenta_AB8n2.CDS.54_CDS or Eggerthella_lenta_AB8n2.CDS.54)
   MetaNetX MNXR79909

12. L-Alanine Reversible Transport via Proton Symport
   L-alanine [extracellular space] + H+ [extracellular space] ⇌ L-alanine [cytosol] + H+ [cytosol]
   MetaNetX MNXR95704

13. Allatoin transport in via proton symport
   Allantoin [extracellular space] + H+ [extracellular space] ⇌ Allantoin [cytosol] + H+ [cytosol]
   Genes: Eggerthella_lenta_AB8n2.CDS.2426_CDS or Eggerthella_lenta_AB8n2.CDS.2426 or Eggerthella_lenta_AB8n2.CDS.1724_CDS or Eggerthella_lenta_AB8n2.CDS.1724
   MetaNetX MNXR81660

14. L arginine transport in via proton symport
   L-arginine [extracellular space] + H+ [extracellular space] → L-arginine [cytosol] + H+ [cytosol]
   MetaNetX MNXR786

15. Y+Lat2 Utilized Transport
   L-arginine [extracellular space] + Ornithine [cytosol] ⇌ L-arginine [cytosol] + Ornithine [extracellular space]
   Genes: Eggerthella_lenta_AB8n2.CDS.1148 or Eggerthella_lenta_AB8n2.CDS.2878_CDS or Eggerthella_lenta_AB8n2.CDS.3116_CDS or Eggerthella_lenta_AB8n2.CDS.1362_CDS or Eggerthella_lenta_AB8n2.CDS.504_CDS or Eggerthella_lenta_AB8n2.CDS.666 or Eggerthella_lenta_AB8n2.CDS.504 or Eggerthella_lenta_AB8n2.CDS.1217 or Eggerthella_lenta_AB8n2.CDS.3116 or Eggerthella_lenta_AB8n2.CDS.1148_CDS or Eggerthella_lenta_AB8n2.CDS.380 or Eggerthella_lenta_AB8n2.CDS.666_CDS or Eggerthella_lenta_AB8n2.CDS.2878 or Eggerthella_lenta_AB8n2.CDS.1362 or Eggerthella_lenta_AB8n2.CDS.1217_CDS or Eggerthella_lenta_AB8n2.CDS.380_CDS
   MetaNetX MNXR30738

16. L-asparagine reversible transport via proton symport
   L-asparagine [extracellular space] + H+ [extracellular space] ⇌ L-asparagine [cytosol] + H+ [cytosol]
   MetaNetX MNXR849

17. arsenite transport via diffusion
   arsenite [extracellular space] ⇌ arsenite [cytosol]
   Genes: Eggerthella_lenta_AB8n2.CDS.1665_CDS or Eggerthella_lenta_AB8n2.CDS.1665
   MetaNetX MNXR854

18. Arsenate transport via permease
   arsenate [extracellular space] ⇌ arsenate [cytosol]
   Genes: Eggerthella_lenta_AB8n2.CDS.1665_CDS or Eggerthella_lenta_AB8n2.CDS.1665
   MetaNetX MNXR66725

19. Biotin transport via ABC system
   ATP [cytosol] + Biotin [extracellular space] + H2O [cytosol] → ADP [cytosol] + Biotin [cytosol] + H+ [cytosol] + phosphate [cytosol]
   Genes: Eggerthella_lenta_AB8n2.CDS.1134_CDS or Eggerthella_lenta_AB8n2.CDS.1134
   MetaNetX MNXR27598

20. Benzamide transport via proton symport
   Benzamide [extracellular space] + H+ [extracellular space] ⇌ Benzamide [cytosol] + H+ [cytosol]

21. beta-glucuronidase reaction product export Benzoate
   benzoate [cytosol] → benzoate [extracellular space]

22. Calcium transport via proton antiport, irreversible
   calcium(2+) [extracellular space] + H+ [cytosol] → calcium(2+) [cytosol] + H+ [extracellular space]
   MetaNetX MNXR1036

23. Cob(1)alamin transport via ABC system, EC 3.6.3.33
   ATP [cytosol] + Cob(I)alamin [extracellular space] + H2O [cytosol] → ADP [cytosol] + Cob(I)alamin [cytosol] + H+ [cytosol] + phosphate [cytosol]
   Genes: (Eggerthella_lenta_AB8n2.CDS.2061_CDS or Eggerthella_lenta_AB8n2.CDS.2061) and unknown genes
   MetaNetX MNXR81871

24. Cob(II)alamin transport via ABC system
   ATP [cytosol] + Cob(II)alamin [extracellular space] + H2O [cytosol] → ADP [cytosol] + Cob(II)alamin [cytosol] + H+ [cytosol] + phosphate [cytosol]
   Genes: unknown genes and (Eggerthella_lenta_AB8n2.CDS.2061_CDS or Eggerthella_lenta_AB8n2.CDS.2061)
   MetaNetX MNXR79901

25. cadmium transport out via ABC system, EC 3.6.3.3, 3.6.3.46
   ATP [cytosol] + Cadmium [cytosol] + H2O [cytosol] → ADP [cytosol] + Cadmium [extracellular space] + H+ [cytosol] + phosphate [cytosol]
   Genes: Eggerthella_lenta_AB8n2.CDS.2038_CDS or Eggerthella_lenta_AB8n2.CDS.2971_CDS or Eggerthella_lenta_AB8n2.CDS.364_CDS or Eggerthella_lenta_AB8n2.CDS.364 or Eggerthella_lenta_AB8n2.CDS.354_CDS or Eggerthella_lenta_AB8n2.CDS.2971 or Eggerthella_lenta_AB8n2.CDS.354 or Eggerthella_lenta_AB8n2.CDS.2038
   MetaNetX MNXR19981

26. L-cysteinylglycine transport via ABC system
   ATP [cytosol] + L-cysteinylglycine [extracellular space] + H2O [cytosol] → ADP [cytosol] + L-cysteinylglycine [cytosol] + H+ [cytosol] + phosphate [cytosol]
   Genes: (Eggerthella_lenta_AB8n2.CDS.887_CDS or Eggerthella_lenta_AB8n2.CDS.50 or Eggerthella_lenta_AB8n2.CDS.887 or Eggerthella_lenta_AB8n2.CDS.50_CDS) or (Eggerthella_lenta_AB8n2.CDS.52 or Eggerthella_lenta_AB8n2.CDS.52_CDS) or (Eggerthella_lenta_AB8n2.CDS.51_CDS or Eggerthella_lenta_AB8n2.CDS.51) or (Eggerthella_lenta_AB8n2.CDS.952 or Eggerthella_lenta_AB8n2.CDS.952_CDS) or (Eggerthella_lenta_AB8n2.CDS.54_CDS or Eggerthella_lenta_AB8n2.CDS.54)
   MetaNetX MNXR1130

27. choline transport via ABC system
   ATP [cytosol] + Choline [extracellular space] + H2O [cytosol] → ADP [cytosol] + Choline [cytosol] + H+ [cytosol] + phosphate [cytosol]
   Genes: unknown genes and (Eggerthella_lenta_AB8n2.CDS.3034_CDS or Eggerthella_lenta_AB8n2.CDS.3034)
   MetaNetX MNXR1145

28. Choline ABC transport
   ATP [cytosol] + Choline sulfate [extracellular space] + H2O [cytosol] → ADP [cytosol] + Choline sulfate [cytosol] + H+ [cytosol] + phosphate [cytosol]
   Genes: unknown genes and (Eggerthella_lenta_AB8n2.CDS.3034_CDS or Eggerthella_lenta_AB8n2.CDS.3034)
   MetaNetX MNXR1157

29. CO2 Transporter via Diffusion
   CO2 [extracellular space] ⇌ CO2 [cytosol]
   MetaNetX MNXR96810

30. cobalt transport in/out via permease (no H+)
   Co2+ [cytosol] ⇌ Co2+ [extracellular space]
   Genes: Eggerthella_lenta_AB8n2.CDS.755 or Eggerthella_lenta_AB8n2.CDS.755_CDS
   MetaNetX MNXR82021

31. L-carnitine transport via ABC system
   ATP [cytosol] + L-Carnitine [extracellular space] + H2O [cytosol] → ADP [cytosol] + L-Carnitine [cytosol] + H+ [cytosol] + phosphate [cytosol]
   Genes: unknown genes and (Eggerthella_lenta_AB8n2.CDS.3034 or Eggerthella_lenta_AB8n2.CDS.3034_CDS) and unknown gene
   MetaNetX MNXR93923

32. cytosine transport in via proton symport
   cytosine [extracellular space] + H+ [extracellular space] → cytosine [cytosol] + H+ [cytosol]
   Genes: Eggerthella_lenta_AB8n2.CDS.2426 or Eggerthella_lenta_AB8n2.CDS.2426_CDS or Eggerthella_lenta_AB8n2.CDS.1724 or Eggerthella_lenta_AB8n2.CDS.1724_CDS

33. M-diaminopimelic acid ABC transport
   meso-2,6-Diaminoheptanedioate [extracellular space] + ATP [cytosol] + H2O [cytosol] → meso-2,6-Diaminoheptanedioate [cytosol] + ADP [cytosol] + H+ [cytosol] + phosphate [cytosol]
   MetaNetX MNXR1433

34. Digitoxin transport in via proton symport reversible
   Digitoxin [extracellular space] + H+ [extracellular space] ⇌ Digitoxin [cytosol] + H+ [cytosol]

35. Digoxin transport in via proton symport reversible
   Digoxin [extracellular space] + H+ [extracellular space] ⇌ Digoxin [cytosol] + H+ [cytosol]

36. 20,22-Dihydrodigitoxin transport in via proton symport reversible
   20,22-Dihydrodigitoxin [extracellular space] + H+ [extracellular space] ⇌ 20,22-Dihydrodigitoxin [cytosol] + H+ [cytosol]

37. Dihydrodigoxin transport in via proton symport reversible
   Dihydrodigoxin [extracellular space] + H+ [extracellular space] ⇌ Dihydrodigoxin [cytosol] + H+ [cytosol]

38. Dopa Transport by Ent4
   Dopamine [extracellular space] + H+ [extracellular space] ⇌ Dopamine [cytosol] + H+ [cytosol]

39. iron (II) transport via ABC system
   ATP [cytosol] + Fe2+ [extracellular space] + H2O [cytosol] → ADP [cytosol] + Fe2+ [cytosol] + H+ [cytosol] + phosphate [cytosol]
   Genes: Eggerthella_lenta_AB8n2.CDS.2340_CDS or Eggerthella_lenta_AB8n2.CDS.1776 or Eggerthella_lenta_AB8n2.CDS.1776_CDS or Eggerthella_lenta_AB8n2.CDS.2716 or Eggerthella_lenta_AB8n2.CDS.2716_CDS or Eggerthella_lenta_AB8n2.CDS.2340
   MetaNetX MNXR2211

40. iron (III) transport via ABC system, EC 3.6.3.30
   ATP [cytosol] + Fe3+ [extracellular space] + H2O [cytosol] → ADP [cytosol] + Fe3+ [cytosol] + H+ [cytosol] + phosphate [cytosol]
   MetaNetX MNXR2227

41. Folate Transport via Proton Symport
   Folate [extracellular space] + H+ [extracellular space] ⇌ Folate [cytosol] + H+ [cytosol]
   MetaNetX MNXR99612

42. formate transport in via proton symport
   Formate [extracellular space] + H+ [extracellular space] ⇌ Formate [cytosol] + H+ [cytosol]
   Genes: Eggerthella_lenta_AB8n2.CDS.2135_CDS or Eggerthella_lenta_AB8n2.CDS.2135
   MetaNetX MNXR2278

43. fumarate irreversible transport via symport
   Fumarate [extracellular space] + H+ [extracellular space] → Fumarate [cytosol] + H+ [cytosol]

44. L-glutamine transport via ABC system, EC 3.6.3.21
   ATP [cytosol] + L-glutamine [extracellular space] + H2O [cytosol] → ADP [cytosol] + L-glutamine [cytosol] + H+ [cytosol] + phosphate [cytosol]
   Genes: unknown genes and (Eggerthella_lenta_AB8n2.CDS.2412_CDS or Eggerthella_lenta_AB8n2.CDS.2412)
   MetaNetX MNXR2704

45. 4-aminobutyrate/glutamate antiport
   4-Aminobutanoate [cytosol] + L-glutamate [extracellular space] ⇌ 4-Aminobutanoate [extracellular space] + L-glutamate [cytosol]
   Genes: Eggerthella_lenta_AB8n2.CDS.2868_CDS or Eggerthella_lenta_AB8n2.CDS.2868
   MetaNetX MNXR31598

46. Glycyl-L-asparagine transport via ABC system
   ATP [cytosol] + Glycyl-L-asparagine [extracellular space] + H2O [cytosol] → ADP [cytosol] + Glycyl-L-asparagine [cytosol] + H+ [cytosol] + phosphate [cytosol]
   Genes: (Eggerthella_lenta_AB8n2.CDS.50 or Eggerthella_lenta_AB8n2.CDS.50_CDS or Eggerthella_lenta_AB8n2.CDS.887 or Eggerthella_lenta_AB8n2.CDS.887_CDS) or (Eggerthella_lenta_AB8n2.CDS.52 or Eggerthella_lenta_AB8n2.CDS.52_CDS) or (Eggerthella_lenta_AB8n2.CDS.51_CDS or Eggerthella_lenta_AB8n2.CDS.51) or (Eggerthella_lenta_AB8n2.CDS.952_CDS or Eggerthella_lenta_AB8n2.CDS.952) or (Eggerthella_lenta_AB8n2.CDS.54_CDS or Eggerthella_lenta_AB8n2.CDS.54)
   MetaNetX MNXR66738

47. Glycyl-L-aspartate transport via ABC system
   ATP [cytosol] + Glycyl-L-aspartate [extracellular space] + H2O [cytosol] → ADP [cytosol] + Glycyl-L-aspartate [cytosol] + H+ [cytosol] + phosphate [cytosol]
   Genes: (Eggerthella_lenta_AB8n2.CDS.50_CDS or Eggerthella_lenta_AB8n2.CDS.887 or Eggerthella_lenta_AB8n2.CDS.50 or Eggerthella_lenta_AB8n2.CDS.887_CDS) or (Eggerthella_lenta_AB8n2.CDS.52_CDS or Eggerthella_lenta_AB8n2.CDS.52) or (Eggerthella_lenta_AB8n2.CDS.51 or Eggerthella_lenta_AB8n2.CDS.51_CDS) or (Eggerthella_lenta_AB8n2.CDS.952_CDS or Eggerthella_lenta_AB8n2.CDS.952) or (Eggerthella_lenta_AB8n2.CDS.54_CDS or Eggerthella_lenta_AB8n2.CDS.54)
   MetaNetX MNXR66732

48. sn-Glycerol 3-phosphate transport via ABC system, EC 3.6.3.20
   ATP [cytosol] + Glycerol 3-phosphate [extracellular space] + H2O [cytosol] → ADP [cytosol] + Glycerol 3-phosphate [cytosol] + H+ [cytosol] + phosphate [cytosol]
   Genes: Eggerthella_lenta_AB8n2.CDS.1006 or Eggerthella_lenta_AB8n2.CDS.1006_CDS
   MetaNetX MNXR2750

49. Gly-Cys ABC transporter
   ATP [cytosol] + Gly-Cys [extracellular space] + H2O [cytosol] → ADP [cytosol] + Gly-Cys [cytosol] + H+ [cytosol] + phosphate [cytosol]
   Genes: (Eggerthella_lenta_AB8n2.CDS.887_CDS or Eggerthella_lenta_AB8n2.CDS.50 or Eggerthella_lenta_AB8n2.CDS.50_CDS or Eggerthella_lenta_AB8n2.CDS.887) or (Eggerthella_lenta_AB8n2.CDS.52_CDS or Eggerthella_lenta_AB8n2.CDS.52) or (Eggerthella_lenta_AB8n2.CDS.51_CDS or Eggerthella_lenta_AB8n2.CDS.51) or (Eggerthella_lenta_AB8n2.CDS.952 or Eggerthella_lenta_AB8n2.CDS.952_CDS) or (Eggerthella_lenta_AB8n2.CDS.54 or Eggerthella_lenta_AB8n2.CDS.54_CDS)
   MetaNetX MNXR29608

50. Glycyl-L-glutamine transport via ABC system
   ATP [cytosol] + Glycyl-L-glutamine [extracellular space] + H2O [cytosol] → ADP [cytosol] + Glycyl-L-glutamine [cytosol] + H+ [cytosol] + phosphate [cytosol]
   Genes: (Eggerthella_lenta_AB8n2.CDS.50 or Eggerthella_lenta_AB8n2.CDS.50_CDS or Eggerthella_lenta_AB8n2.CDS.887 or Eggerthella_lenta_AB8n2.CDS.887_CDS) or (Eggerthella_lenta_AB8n2.CDS.52_CDS or Eggerthella_lenta_AB8n2.CDS.52) or (Eggerthella_lenta_AB8n2.CDS.51_CDS or Eggerthella_lenta_AB8n2.CDS.51) or (Eggerthella_lenta_AB8n2.CDS.952_CDS or Eggerthella_lenta_AB8n2.CDS.952) or (Eggerthella_lenta_AB8n2.CDS.54 or Eggerthella_lenta_AB8n2.CDS.54_CDS)
   MetaNetX MNXR66739

51. Glycyl-L-glutamate transport via ABC system
   ATP [cytosol] + Glycyl-L-glutamate [extracellular space] + H2O [cytosol] → ADP [cytosol] + Glycyl-L-glutamate [cytosol] + H+ [cytosol] + phosphate [cytosol]
   Genes: (Eggerthella_lenta_AB8n2.CDS.50 or Eggerthella_lenta_AB8n2.CDS.50_CDS or Eggerthella_lenta_AB8n2.CDS.887 or Eggerthella_lenta_AB8n2.CDS.887_CDS) or (Eggerthella_lenta_AB8n2.CDS.52 or Eggerthella_lenta_AB8n2.CDS.52_CDS) or (Eggerthella_lenta_AB8n2.CDS.51 or Eggerthella_lenta_AB8n2.CDS.51_CDS) or (Eggerthella_lenta_AB8n2.CDS.952 or Eggerthella_lenta_AB8n2.CDS.952_CDS) or (Eggerthella_lenta_AB8n2.CDS.54_CDS or Eggerthella_lenta_AB8n2.CDS.54)
   MetaNetX MNXR66729

52. Transport of Glycylleucine by the Apical Pept1 Amino Acid Transporters
   Glycylleucine [extracellular space] + H+ [extracellular space] → Glycylleucine [cytosol] + H+ [cytosol]
   Genes: (Eggerthella_lenta_AB8n2.CDS.887 or Eggerthella_lenta_AB8n2.CDS.50_CDS or Eggerthella_lenta_AB8n2.CDS.50 or Eggerthella_lenta_AB8n2.CDS.887_CDS) or (Eggerthella_lenta_AB8n2.CDS.52 or Eggerthella_lenta_AB8n2.CDS.52_CDS) or (Eggerthella_lenta_AB8n2.CDS.51_CDS or Eggerthella_lenta_AB8n2.CDS.51) or (Eggerthella_lenta_AB8n2.CDS.952_CDS or Eggerthella_lenta_AB8n2.CDS.952) or (Eggerthella_lenta_AB8n2.CDS.54 or Eggerthella_lenta_AB8n2.CDS.54_CDS)
   MetaNetX MNXR100350

53. Glycyl-L-methionine transport via ABC system
   ATP [cytosol] + Glycyl-L-methionine [extracellular space] + H2O [cytosol] → ADP [cytosol] + Glycyl-L-methionine [cytosol] + H+ [cytosol] + phosphate [cytosol]
   Genes: (Eggerthella_lenta_AB8n2.CDS.887_CDS or Eggerthella_lenta_AB8n2.CDS.50 or Eggerthella_lenta_AB8n2.CDS.50_CDS or Eggerthella_lenta_AB8n2.CDS.887) or (Eggerthella_lenta_AB8n2.CDS.52_CDS or Eggerthella_lenta_AB8n2.CDS.52) or (Eggerthella_lenta_AB8n2.CDS.51_CDS or Eggerthella_lenta_AB8n2.CDS.51) or (Eggerthella_lenta_AB8n2.CDS.952 or Eggerthella_lenta_AB8n2.CDS.952_CDS) or (Eggerthella_lenta_AB8n2.CDS.54 or Eggerthella_lenta_AB8n2.CDS.54_CDS)
   MetaNetX MNXR66730

54. Glycyl-L-phenylalanine transport via ABC system
   ATP [cytosol] + Glycylphenylalanine [extracellular space] + H2O [cytosol] → ADP [cytosol] + Glycylphenylalanine [cytosol] + H+ [cytosol] + phosphate [cytosol]
   Genes: (Eggerthella_lenta_AB8n2.CDS.887 or Eggerthella_lenta_AB8n2.CDS.50_CDS or Eggerthella_lenta_AB8n2.CDS.50 or Eggerthella_lenta_AB8n2.CDS.887_CDS) or (Eggerthella_lenta_AB8n2.CDS.52_CDS or Eggerthella_lenta_AB8n2.CDS.52) or (Eggerthella_lenta_AB8n2.CDS.51 or Eggerthella_lenta_AB8n2.CDS.51_CDS) or (Eggerthella_lenta_AB8n2.CDS.952_CDS or Eggerthella_lenta_AB8n2.CDS.952) or (Eggerthella_lenta_AB8n2.CDS.54_CDS or Eggerthella_lenta_AB8n2.CDS.54)
   MetaNetX MNXR29610

55. Glycyl-L-proline transport via ABC system
   ATP [cytosol] + Glycylproline [extracellular space] + H2O [cytosol] → ADP [cytosol] + Glycylproline [cytosol] + H+ [cytosol] + phosphate [cytosol]
   Genes: (Eggerthella_lenta_AB8n2.CDS.50_CDS or Eggerthella_lenta_AB8n2.CDS.887 or Eggerthella_lenta_AB8n2.CDS.50 or Eggerthella_lenta_AB8n2.CDS.887_CDS) or (Eggerthella_lenta_AB8n2.CDS.52 or Eggerthella_lenta_AB8n2.CDS.52_CDS) or (Eggerthella_lenta_AB8n2.CDS.51 or Eggerthella_lenta_AB8n2.CDS.51_CDS) or (Eggerthella_lenta_AB8n2.CDS.952 or Eggerthella_lenta_AB8n2.CDS.952_CDS) or (Eggerthella_lenta_AB8n2.CDS.54_CDS or Eggerthella_lenta_AB8n2.CDS.54)
   MetaNetX MNXR27780

56. Glycyl-L-tyrosine transport via ABC system
   ATP [cytosol] + Glycyl-L-tyrosine [extracellular space] + H2O [cytosol] → ADP [cytosol] + Glycyl-L-tyrosine [cytosol] + H+ [cytosol] + phosphate [cytosol]
   Genes: (Eggerthella_lenta_AB8n2.CDS.887_CDS or Eggerthella_lenta_AB8n2.CDS.50 or Eggerthella_lenta_AB8n2.CDS.887 or Eggerthella_lenta_AB8n2.CDS.50_CDS) or (Eggerthella_lenta_AB8n2.CDS.52 or Eggerthella_lenta_AB8n2.CDS.52_CDS) or (Eggerthella_lenta_AB8n2.CDS.51_CDS or Eggerthella_lenta_AB8n2.CDS.51) or (Eggerthella_lenta_AB8n2.CDS.952_CDS or Eggerthella_lenta_AB8n2.CDS.952) or (Eggerthella_lenta_AB8n2.CDS.54_CDS or Eggerthella_lenta_AB8n2.CDS.54)
   MetaNetX MNXR29611

57. H2O Transport via Diffusion
   H2O [extracellular space] ⇌ H2O [cytosol]
   MetaNetX MNXR98641

58. hydrogen transport
   Hydrogen [cytosol] ⇌ Hydrogen [extracellular space]
   MetaNetX MNXR69200

59. Heme transport via ABC system, EC 3.6.3.41
   ATP [cytosol] + H2O [cytosol] + Protoheme [extracellular space] → ADP [cytosol] + H+ [cytosol] + Protoheme [cytosol] + phosphate [cytosol]
   MetaNetX MNXR76153

60. Mercury (Hg+2) ABC transporter
   ATP [cytosol] + H2O [cytosol] + Hg2+ [cytosol] → ADP [cytosol] + H+ [cytosol] + Hg2+ [extracellular space] + phosphate [cytosol]
   Genes: Eggerthella_lenta_AB8n2.CDS.364 or Eggerthella_lenta_AB8n2.CDS.364_CDS or Eggerthella_lenta_AB8n2.CDS.354_CDS or Eggerthella_lenta_AB8n2.CDS.2971_CDS or Eggerthella_lenta_AB8n2.CDS.2038_CDS or Eggerthella_lenta_AB8n2.CDS.2038 or Eggerthella_lenta_AB8n2.CDS.354 or Eggerthella_lenta_AB8n2.CDS.2971
   MetaNetX MNXR2956

61. Hypoxanthine Transport
   Hypoxanthine [extracellular space] ⇌ Hypoxanthine [cytosol]
   Genes: Eggerthella_lenta_AB8n2.CDS.528 or Eggerthella_lenta_AB8n2.CDS.528_CDS
   MetaNetX MNXR100749

62. L-isoleucine reversible transport via proton symport
   H+ [extracellular space] + L-isoleucine [extracellular space] ⇌ H+ [cytosol] + L-isoleucine [cytosol]
   Genes: Eggerthella_lenta_AB8n2.CDS.300_CDS or Eggerthella_lenta_AB8n2.CDS.300
   MetaNetX MNXR3095

63. L-leucine reversible transport via proton symport
   H+ [extracellular space] + L-leucine [extracellular space] ⇌ H+ [cytosol] + L-leucine [cytosol]
   Genes: Eggerthella_lenta_AB8n2.CDS.300 or Eggerthella_lenta_AB8n2.CDS.300_CDS
   MetaNetX MNXR3223

64. L-Lactate Reversible Transport via Proton Symport
   H+ [extracellular space] + L-lactate [extracellular space] ⇌ H+ [cytosol] + L-lactate [cytosol]
   MetaNetX MNXR101277

65. L-methionyl-L-alanine transport via ABC system
   ATP [cytosol] + H2O [cytosol] + L-methionyl-L-alanine [extracellular space] → ADP [cytosol] + H+ [cytosol] + L-methionyl-L-alanine [cytosol] + phosphate [cytosol]
   Genes: (Eggerthella_lenta_AB8n2.CDS.887 or Eggerthella_lenta_AB8n2.CDS.50_CDS or Eggerthella_lenta_AB8n2.CDS.50 or Eggerthella_lenta_AB8n2.CDS.887_CDS) or (Eggerthella_lenta_AB8n2.CDS.52 or Eggerthella_lenta_AB8n2.CDS.52_CDS) or (Eggerthella_lenta_AB8n2.CDS.51 or Eggerthella_lenta_AB8n2.CDS.51_CDS) or (Eggerthella_lenta_AB8n2.CDS.952 or Eggerthella_lenta_AB8n2.CDS.952_CDS) or (Eggerthella_lenta_AB8n2.CDS.54 or Eggerthella_lenta_AB8n2.CDS.54_CDS)
   MetaNetX MNXR79907

66. D-methionine transport via ABC system
   ATP [cytosol] + H2O [cytosol] + D-Methionine [extracellular space] → ADP [cytosol] + H+ [cytosol] + D-Methionine [cytosol] + phosphate [cytosol]
   Genes: unknown gene and (Eggerthella_lenta_AB8n2.CDS.1893_CDS or Eggerthella_lenta_AB8n2.CDS.1893) and (Eggerthella_lenta_AB8n2.CDS.1895_CDS or Eggerthella_lenta_AB8n2.CDS.1895)
   MetaNetX MNXR3489

67. L-methionine S-oxide transport via ABC system
   ATP [cytosol] + H2O [cytosol] + L-Methionine Sulfoxide [extracellular space] → ADP [cytosol] + H+ [cytosol] + L-Methionine Sulfoxide [cytosol] + phosphate [cytosol]
   Genes: (Eggerthella_lenta_AB8n2.CDS.1895 or Eggerthella_lenta_AB8n2.CDS.1895_CDS) and unknown gene and (Eggerthella_lenta_AB8n2.CDS.1893 or Eggerthella_lenta_AB8n2.CDS.1893_CDS)
   MetaNetX MNXR3496

68. L-methionine R-oxide transport via ABC system
   ATP [cytosol] + H2O [cytosol] + L-methionine-R-sulfoxide [extracellular space] → ADP [cytosol] + H+ [cytosol] + L-methionine-R-sulfoxide [cytosol] + phosphate [cytosol]
   Genes: (Eggerthella_lenta_AB8n2.CDS.1895_CDS or Eggerthella_lenta_AB8n2.CDS.1895) and (Eggerthella_lenta_AB8n2.CDS.1893_CDS or Eggerthella_lenta_AB8n2.CDS.1893) and unknown gene
   MetaNetX MNXR27805

69. L-methionine transport via ABC system
   ATP [cytosol] + H2O [cytosol] + L-methionine [extracellular space] → ADP [cytosol] + H+ [cytosol] + L-methionine [cytosol] + phosphate [cytosol]
   Genes: (Eggerthella_lenta_AB8n2.CDS.1895 or Eggerthella_lenta_AB8n2.CDS.1895_CDS) and (Eggerthella_lenta_AB8n2.CDS.1893_CDS or Eggerthella_lenta_AB8n2.CDS.1893) and unknown gene
   MetaNetX MNXR3503

70. Menaquinone Secretion/ Uptake (Menaquinone 8)
   Menaquinone 8 [cytosol] ⇌ Menaquinone 8 [extracellular space]

71. manganese transport in via proton symport
   H+ [extracellular space] + Mn2+ [extracellular space] → H+ [cytosol] + Mn2+ [cytosol]
   Genes: Eggerthella_lenta_AB8n2.CDS.3073_CDS or Eggerthella_lenta_AB8n2.CDS.3073 or Eggerthella_lenta_AB8n2.CDS.2253_CDS or Eggerthella_lenta_AB8n2.CDS.2253
   MetaNetX MNXR69476

72. Menaquinone 7 secretion
   Menaquinone 7 [cytosol] → Menaquinone 7 [extracellular space]

73. m-tyramine transport in via proton symport reversible
   H+ [extracellular space] + m-Tyramine [extracellular space] ⇌ H+ [cytosol] + m-Tyramine [cytosol]

74. Sodium Proton Antiporter (H:Na Is 1:1)
   H+ [extracellular space] + Sodium [cytosol] ⇌ H+ [cytosol] + Sodium [extracellular space]
   Genes: (Eggerthella_lenta_AB8n2.CDS.1228 or Eggerthella_lenta_AB8n2.CDS.1228_CDS or Eggerthella_lenta_AB8n2.CDS.742_CDS or Eggerthella_lenta_AB8n2.CDS.742) or (Eggerthella_lenta_AB8n2.CDS.2644_CDS or Eggerthella_lenta_AB8n2.CDS.2644 or Eggerthella_lenta_AB8n2.CDS.2245 or Eggerthella_lenta_AB8n2.CDS.712 or Eggerthella_lenta_AB8n2.CDS.2245_CDS or Eggerthella_lenta_AB8n2.CDS.712_CDS) or (unknown gene and (Eggerthella_lenta_AB8n2.CDS.2644 or Eggerthella_lenta_AB8n2.CDS.2644_CDS or Eggerthella_lenta_AB8n2.CDS.712 or Eggerthella_lenta_AB8n2.CDS.2245 or Eggerthella_lenta_AB8n2.CDS.712_CDS or Eggerthella_lenta_AB8n2.CDS.2245_CDS))
   MetaNetX MNXR101803

75. Transport of Ammonium ion, EC 3.2.1.18
   Ammonium [extracellular space] ⇌ Ammonium [cytosol]
   MetaNetX MNXR82602

76. NMN permease
   NMN [extracellular space] → NMN [cytosol]
   MetaNetX MNXR3830

77. nitrite transport in via proton symport, irreversible
   H+ [extracellular space] + Nitrite [extracellular space] → H+ [cytosol] + Nitrite [cytosol]
   Genes: Eggerthella_lenta_AB8n2.CDS.677_CDS or Eggerthella_lenta_AB8n2.CDS.677

78. nitrate transport in via proton symport
   H+ [extracellular space] + Nitrate [extracellular space] → H+ [cytosol] + Nitrate [cytosol]
   Genes: Eggerthella_lenta_AB8n2.CDS.677 or Eggerthella_lenta_AB8n2.CDS.677_CDS
   MetaNetX MNXR3846

79. O2 transport in via diffusion
   O2 [extracellular space] → O2 [cytosol]

80. Octadecanoate transport via proton symport
   H+ [extracellular space] + octadecanoate (n-C18:0) [extracellular space] → H+ [cytosol] + octadecanoate (n-C18:0) [cytosol]
   MetaNetX MNXR3943

81. Lead (Pb+2) ABC transporter
   ATP [cytosol] + H2O [cytosol] + Lead [cytosol] → ADP [cytosol] + H+ [cytosol] + Lead [extracellular space] + phosphate [cytosol]
   Genes: Eggerthella_lenta_AB8n2.CDS.2971_CDS or Eggerthella_lenta_AB8n2.CDS.364_CDS or Eggerthella_lenta_AB8n2.CDS.354_CDS or Eggerthella_lenta_AB8n2.CDS.364 or Eggerthella_lenta_AB8n2.CDS.2038_CDS or Eggerthella_lenta_AB8n2.CDS.2971 or Eggerthella_lenta_AB8n2.CDS.354 or Eggerthella_lenta_AB8n2.CDS.2038
   MetaNetX MNXR94339

82. L-phenylalanine reversible transport via proton symport
   H+ [extracellular space] + L-phenylalanine [extracellular space] ⇌ H+ [cytosol] + L-phenylalanine [cytosol]
   MetaNetX MNXR29122

83. phosphate transport via ABC system, EC 3.6.3.27
   ATP [cytosol] + H2O [cytosol] + phosphate [extracellular space] → ADP [cytosol] + H+ [cytosol] + 2 phosphate [cytosol]
   Genes: (Eggerthella_lenta_AB8n2.CDS.576 or Eggerthella_lenta_AB8n2.CDS.576_CDS) and (Eggerthella_lenta_AB8n2.CDS.575_CDS or Eggerthella_lenta_AB8n2.CDS.575) and (Eggerthella_lenta_AB8n2.CDS.574 or Eggerthella_lenta_AB8n2.CDS.574_CDS) and (Eggerthella_lenta_AB8n2.CDS.573_CDS or Eggerthella_lenta_AB8n2.CDS.573)
   MetaNetX MNXR4293

84. PIt6b irreversible
   H+ [extracellular space] + phosphate [extracellular space] → H+ [cytosol] + phosphate [cytosol]
   Genes: Eggerthella_lenta_AB8n2.CDS.676_CDS or Eggerthella_lenta_AB8n2.CDS.544 or Eggerthella_lenta_AB8n2.CDS.544_CDS or Eggerthella_lenta_AB8n2.CDS.676

85. PIt7ir
   3 Sodium [extracellular space] + phosphate [extracellular space] → 3 Sodium [cytosol] + phosphate [cytosol]
   Genes: Eggerthella_lenta_AB8n2.CDS.1403_CDS or Eggerthella_lenta_AB8n2.CDS.1403

86. Pantothenate sodium symporter
   Sodium [extracellular space] + (R)-Pantothenate [extracellular space] → Sodium [cytosol] + (R)-Pantothenate [cytosol]
   Genes: Eggerthella_lenta_AB8n2.CDS.2600_CDS or Eggerthella_lenta_AB8n2.CDS.2600
   MetaNetX MNXR103054

87. Diphosphate export via proton symport
   H+ [cytosol] + Diphosphate [cytosol] → H+ [extracellular space] + Diphosphate [extracellular space]
   Genes: Eggerthella_lenta_AB8n2.CDS.676 or Eggerthella_lenta_AB8n2.CDS.544_CDS or Eggerthella_lenta_AB8n2.CDS.544 or Eggerthella_lenta_AB8n2.CDS.676_CDS
   MetaNetX MNXR29077

88. proline transporter
   Sodium [extracellular space] + L-proline [extracellular space] ⇌ Sodium [cytosol] + L-proline [cytosol]
   Genes: (Eggerthella_lenta_AB8n2.CDS.2243 or Eggerthella_lenta_AB8n2.CDS.2243_CDS) or (Eggerthella_lenta_AB8n2.CDS.869 or Eggerthella_lenta_AB8n2.CDS.869_CDS)
   MetaNetX MNXR4455

89. riboflavin transport in via proton symport reversible
   H+ [extracellular space] + Riboflavin [extracellular space] ⇌ H+ [cytosol] + Riboflavin [cytosol]
   Genes: Eggerthella_lenta_AB8n2.CDS.1351 or Eggerthella_lenta_AB8n2.CDS.782 or Eggerthella_lenta_AB8n2.CDS.782_CDS or Eggerthella_lenta_AB8n2.CDS.1351_CDS
   MetaNetX MNXR4624

90. L-serine reversible transport via proton symport
   H+ [extracellular space] + L-serine [extracellular space] ⇌ H+ [cytosol] + L-serine [cytosol]
   MetaNetX MNXR104352

91. Siroheme transport via ABC system
   ATP [cytosol] + H2O [cytosol] + Siroheme [extracellular space] → ADP [cytosol] + H+ [cytosol] + phosphate [cytosol] + Siroheme [cytosol]

92. sulfate transport in via proton symport
   H+ [extracellular space] + sulfate [extracellular space] ⇌ H+ [cytosol] + sulfate [cytosol]
   Genes: Eggerthella_lenta_AB8n2.CDS.325_CDS or Eggerthella_lenta_AB8n2.CDS.325
   MetaNetX MNXR4870

93. spermidine transport via ABC system, EC 3.6.3.31
   ATP [cytosol] + H2O [cytosol] + Spermidine [extracellular space] → ADP [cytosol] + H+ [cytosol] + phosphate [cytosol] + Spermidine [cytosol]
   MetaNetX MNXR29075

94. succinate transport via proton symport
   H+ [extracellular space] + Succinate [extracellular space] ⇌ H+ [cytosol] + Succinate [cytosol]
   MetaNetX MNXR4949

95. Thiamine Transport in via Proton Antiport
   H+ [cytosol] + Thiamin [extracellular space] ⇌ H+ [extracellular space] + Thiamin [cytosol]
   Genes: Eggerthella_lenta_AB8n2.CDS.1724 or Eggerthella_lenta_AB8n2.CDS.1724_CDS or Eggerthella_lenta_AB8n2.CDS.2426_CDS or Eggerthella_lenta_AB8n2.CDS.2426
   MetaNetX MNXR104829

96. L-tryptophan reversible transport via proton symport
   H+ [extracellular space] + L-tryptophan [extracellular space] ⇌ H+ [cytosol] + L-tryptophan [cytosol]
   MetaNetX MNXR5145

97. L-tyrosine reversible transport via proton symport
   H+ [extracellular space] + L-tyrosine [extracellular space] ⇌ H+ [cytosol] + L-tyrosine [cytosol]
   MetaNetX MNXR5180

98. uracil transport in via proton symport
   H+ [extracellular space] + uracil [extracellular space] → H+ [cytosol] + uracil [cytosol]
   Genes: (Eggerthella_lenta_AB8n2.CDS.2426 or Eggerthella_lenta_AB8n2.CDS.2426_CDS or Eggerthella_lenta_AB8n2.CDS.1724 or Eggerthella_lenta_AB8n2.CDS.1724_CDS) or (Eggerthella_lenta_AB8n2.CDS.1779_CDS or Eggerthella_lenta_AB8n2.CDS.1779)

99. L-valine reversible transport via proton symport
   H+ [extracellular space] + L-valine [extracellular space] ⇌ H+ [cytosol] + L-valine [cytosol]
   Genes: Eggerthella_lenta_AB8n2.CDS.300_CDS or Eggerthella_lenta_AB8n2.CDS.300
   MetaNetX MNXR5323

100. xanthine transport in via proton symport
   H+ [extracellular space] + Xanthine [extracellular space] → H+ [cytosol] + Xanthine [cytosol]
   Genes: Eggerthella_lenta_AB8n2.CDS.1214_CDS or Eggerthella_lenta_AB8n2.CDS.1214

101. Major Facilitator(MFS) TCDB:2.A.1.14.6
   Chloride [extracellular space] ⇌ Chloride [cytosol]
   Genes: Eggerthella_lenta_AB8n2.CDS.1584_CDS or Eggerthella_lenta_AB8n2.CDS.1584
   MetaNetX MNXR1218

102. Copper transport via ABC system, EC 3.6.3.4
   ATP [cytosol] + Cu2+ [extracellular space] + H2O [cytosol] → ADP [cytosol] + Cu2+ [cytosol] + H+ [cytosol] + phosphate [cytosol]
   Genes: Eggerthella_lenta_AB8n2.CDS.2038_CDS or Eggerthella_lenta_AB8n2.CDS.2971_CDS or Eggerthella_lenta_AB8n2.CDS.364_CDS or Eggerthella_lenta_AB8n2.CDS.354_CDS or Eggerthella_lenta_AB8n2.CDS.364 or Eggerthella_lenta_AB8n2.CDS.354 or Eggerthella_lenta_AB8n2.CDS.2971 or Eggerthella_lenta_AB8n2.CDS.2038
   MetaNetX MNXR19990

103. Copper export via ATPase, EC 3.6.3, 3.6.3.4
   ATP [cytosol] + Cu2+ [cytosol] + H2O [cytosol] → ADP [cytosol] + Cu2+ [extracellular space] + H+ [cytosol] + phosphate [cytosol]
   Genes: Eggerthella_lenta_AB8n2.CDS.2038 or Eggerthella_lenta_AB8n2.CDS.354 or Eggerthella_lenta_AB8n2.CDS.2971 or Eggerthella_lenta_AB8n2.CDS.2038_CDS or Eggerthella_lenta_AB8n2.CDS.364 or Eggerthella_lenta_AB8n2.CDS.364_CDS or Eggerthella_lenta_AB8n2.CDS.354_CDS or Eggerthella_lenta_AB8n2.CDS.2971_CDS
   MetaNetX MNXR19990

104. H+/K+ Gastric/Non-Gastric P-ATPase And ABC ATPase, EC 3.6.3.10, 3.6.3.12
   ATP [cytosol] + H2O [cytosol] + potassium [extracellular space] → ADP [cytosol] + H+ [extracellular space] + potassium [cytosol] + phosphate [cytosol]
   Genes: (Eggerthella_lenta_AB8n2.CDS.1091 or Eggerthella_lenta_AB8n2.CDS.1091_CDS) or (Eggerthella_lenta_AB8n2.CDS.1092 or Eggerthella_lenta_AB8n2.CDS.1092_CDS) or (Eggerthella_lenta_AB8n2.CDS.1090_CDS or Eggerthella_lenta_AB8n2.CDS.1090)
   MetaNetX MNXR100657

105. potassium transport via uniport reversible (facilitated diffusion)
   potassium [extracellular space] ⇌ potassium [cytosol]
   MetaNetX MNXR3189

106. potassium proton antiporter irreversible
   H+ [extracellular space] + potassium [cytosol] → H+ [cytosol] + potassium [extracellular space]
   Genes: (Eggerthella_lenta_AB8n2.CDS.1721_CDS or Eggerthella_lenta_AB8n2.CDS.1721) or (Eggerthella_lenta_AB8n2.CDS.2398_CDS or Eggerthella_lenta_AB8n2.CDS.2399 or Eggerthella_lenta_AB8n2.CDS.2399_CDS or Eggerthella_lenta_AB8n2.CDS.2398)

107. Zinc transport out via antiport
   H+ [extracellular space] + potassium [extracellular space] + Zinc [cytosol] ⇌ H+ [cytosol] + potassium [cytosol] + Zinc [extracellular space]
   MetaNetX MNXR27629

108. magnesium transport via ABC system, EC 3.6.3.2
   ATP [cytosol] + H2O [cytosol] + magnesium [extracellular space] → ADP [cytosol] + H+ [cytosol] + magnesium [cytosol] + phosphate [cytosol]
   MetaNetX MNXR3513

109. magnesium transport in/out via permease (no H+)
   magnesium [cytosol] ⇌ magnesium [extracellular space]
   Genes: Eggerthella_lenta_AB8n2.CDS.755 or Eggerthella_lenta_AB8n2.CDS.755_CDS
   MetaNetX MNXR3516